Vesicle trafficking > retrograde trafficking > vesicle tethering > COG tethering complex > component COG4
Beta vulgaris subsp. vulgaris, MapMan bin assignment (MapMan store resource 534)

Identifier: 22.2.3.1.4
Parent bin: Vesicle trafficking > retrograde trafficking > vesicle tethering > COG tethering complex

Genes assigned to this bin (1):
- bv7_161690_mznm
